Carbohydrate metabolism > starch metabolism > degradation > hydrolysis and phosphorolysis > starch-debranching activities > isoamylase (ISA3)
Malus domestica, MapMan bin assignment (PLAZA 5.0)

Identifier: 3.2.3.3.2.1
Parent bin: Carbohydrate metabolism > starch metabolism > degradation > hydrolysis and phosphorolysis > starch-debranching activities

Genes assigned to this bin (2):
- MD08G1188900
- MD15G1376800
